Organism: Triticum urartu
Source: WheataCyc enzyme list, placed on PMN pathways by enzyme name (computationally predicted pathway/genome database)

Reactions in order:
1. chorismate => prephenate (EC 5.4.99.5)
   enzyme: chorismate mutase, encoded by TuG1812G0700002674.01, TuG1812G0700002682.01, TuG1812G0600001587.01, TuG1812G0300003475.01
2. prephenate + L-glutamate <=> L-arogenate + 2-oxoglutarate (EC 2.6.1.79)
   no enzyme is linked to this step in the database
3. H+ + L-arogenate => CO2 + H2O + L-phenylalanine (EC 4.2.1.91)
   enzyme: arogenate dehydratase, encoded by TuG1812G0200002640.01, TuG1812G0200003277.01, TuG1812G0100002197.01
4. L-arogenate + NADP+ => L-tyrosine + CO2 + NADPH (EC 1.3.1.78)
   enzyme: arogenate dehydrogenase, encoded by TuG1812G0700003770.01, TuG1812G0700004421.01, TuG1812G0300004851.01, TuG1812G0200001537.01, TuG1812G0300005649.01
   follows step 2

Genes (12): TuG1812G0700002674.01, TuG1812G0700002682.01, TuG1812G0600001587.01, TuG1812G0300003475.01, TuG1812G0200002640.01, TuG1812G0200003277.01, TuG1812G0100002197.01, TuG1812G0700003770.01, TuG1812G0700004421.01, TuG1812G0300004851.01, TuG1812G0200001537.01, TuG1812G0300005649.01

The pathway described above is: superpathway of L-phenylalanine and L-tyrosine biosynthesis

Identifier: PWY-3481
Pathway class: Amino Acid Biosynthesis
Sub-pathways: L-phenylalanine biosynthesis II; L-tyrosine biosynthesis II
Evidence in the reference record: computational

Summary (from the reference record of this pathway):
The three aromatic amino acids tryptophan, tyrosine, and phenylalanine are all derived from a common precursor chorismate. In tyrosine and phenylalanine biosynthesis, chorismate is first converted to an intermediate prephenate. There are two possible routes to synthesize phenylalanine or tyrosine from the intermediate prephenate: 1) via arogenate by the activity of prephenate aminotransferase, illustrated here, or 2) via phenylpyruvate by the activity of prephenate dehydratase for phenylalanine synthesis, or via hydroxyphenylpyruvate by the activity of prephenate dehydrogenase for tyrosine synthesis. The latter route has been confirmed in many microorganisms including E.coli and yeast. In fact, the two alternative routes have been reported co-exist in microorganisms. However, compiling evidence suggests that many plants may only employ the arogenate route for phenylalanine and tyrosine synthesis. There is so far no sound evidence support the other route in plants.
